Pentose phosphate pathway in Cytobacillus gottheilii 1839

Genome GCF_018582665.1 (Bacilli); 8 of 8 orthologous groups present.

- Zwf, Glucose-6-phosphate dehydrogenase (COG0364; EC 1.1.1.49): J1899_RS14670 (WP_066443866.1, 500 aa), J1899_RS21665 (WP_214476669.1, 483 aa)
  D-glucose 6-phosphate + NADP(+) = 6-phospho-D-glucono-1,5-lactone + NADPH + H(+)
- Pgl, 6-phosphogluconolactonase (COG0363; EC 3.1.1.31): J1899_RS21425 (WP_214476591.1, 240 aa)
  6-phospho-D-glucono-1,5-lactone + H2O = 6-phospho-D-gluconate + H(+)
- Gnd, 6-phosphogluconate dehydrogenase (COG0362; EC 1.1.1.44): J1899_RS14675 (WP_214474876.1, 469 aa), J1899_RS21845 (WP_214476731.1, 468 aa)
  6-phospho-D-gluconate + NADP(+) = D-ribulose 5-phosphate + CO2 + NADPH
- Rpe, Ribulose-5-phosphate 3-epimerase (COG0036; EC 5.1.3.1): J1899_RS09410 (WP_214478487.1, 214 aa), J1899_RS20235 (WP_214478936.1, 225 aa), J1899_RS20250 (WP_246586534.1, 223 aa)
  D-ribulose 5-phosphate = D-xylulose 5-phosphate
- RpiA, Ribose 5-phosphate isomerase A (COG0120; EC 5.3.1.6): J1899_RS06845 (WP_214478162.1, 224 aa)
  aldehydo-D-ribose 5-phosphate = D-ribulose 5-phosphate
- RpiB, Ribose 5-phosphate isomerase B (COG0698; EC 5.3.1.6): J1899_RS20940 (WP_066442345.1, 146 aa)
  aldehydo-D-ribose 5-phosphate = D-ribulose 5-phosphate
- TktA, Transketolase (COG0021; EC 2.2.1.1): J1899_RS10270 (WP_214478561.1, 668 aa), J1899_RS17380 (WP_214475486.1, 673 aa)
  D-sedoheptulose 7-phosphate + D-glyceraldehyde 3-phosphate = aldehydo-D-ribose 5-phosphate + D-xylulose 5-phosphate
- TalB, Transaldolase (COG0176; EC 2.2.1.2): J1899_RS20230 (WP_214476308.1, 228 aa), J1899_RS21035 (WP_066442301.1, 214 aa)
  D-sedoheptulose 7-phosphate + D-glyceraldehyde 3-phosphate = D-erythrose 4-phosphate + beta-D-fructose 6-phosphate
